Organism: Cronobacter sakazakii ATCC 29544, genome GCF_000982825.1 (Gammaproteobacteria); 9 of 10 orthologous groups of one pathway present.

- PyrB, Asparta (COG0540; Hte carbamoyltransferase, catalytic subunit): CSK29544_RS01995 (WP_004388681.1, 311 aa)
- PyrC, Dihydroorotase (COG0418; EC 3.5.2.3): CSK29544_RS17835 (WP_007888958.1, 348 aa)
  (S)-dihydroorotate + H2O = N-carbamoyl-L-aspartate + H(+)
- PyrD, Dihydroorotate dehydrogenase (COG0167; EC 1.3.5.2): CSK29544_RS18215 (WP_007898091.1, 336 aa)
  (S)-dihydroorotate + a quinone = orotate + a quinol
- PyrE, Orotate phosphoribosyltransferase (COG0461; EC 2.4.2.10): CSK29544_RS05045 (WP_007894831.1, 213 aa)
  orotidine 5'-phosphate + diphosphate = orotate + 5-phospho-alpha-D-ribose 1-diphosphate
- PyrF, Orotidine-5'-phosphate decarboxylase (COG0284; EC 4.1.1.23): CSK29544_RS14190 (WP_105512461.1, 244 aa)
  orotidine 5'-phosphate + H(+) = UMP + CO2
- Adk, Adenylate kinase (COG0563; EC 2.7.4.3): CSK29544_RS20050 (WP_007891936.1, 214 aa)
  AMP + ATP = 2 ADP
- PyrH, Uridylate kinase (COG0528; EC 2.7.4.22): CSK29544_RS00495 (WP_004386137.1, 241 aa)
  UMP + ATP = UDP + ADP
- Ndk, Nucleoside diphosphate kinase (COG0105; EC 2.7.4.6): CSK29544_RS09680 (WP_004386973.1, 143 aa)
  (1) a ribonucleoside 5'-diphosphate + ATP = a ribonucleoside 5'-triphosphate + ADP. (2) a 2'-deoxyribonucleoside 5'-diphosphate + ATP = a 2'-deoxyribonucleoside 5'-triphosphate + ADP
- PyrG, CTP synthase (UTP-ammonia lyase) (COG0504; EC 6.3.4.2): CSK29544_RS08775 (WP_004386866.1, 545 aa), CSK29544_RS17055 (WP_004386635.1, 235 aa)
  UTP + L-glutamine + ATP + H2O = CTP + L-glutamate + ADP + phosphate + 2 H(+)
Not found in this genome: AllB (COG0044)

Pathway or system: Pyrimidine biosynthesis.
